Organism: Halomonas nitroreducens. Proteins placed by automatic annotation (unreviewed entries).

Sub-pathway: glutathione from L-cysteine and L-glutamate
Step 1 of 2: glutamate--cysteine ligase (EC 6.3.2.2). Genes: gshA (EKG36_01765, A0A431V951)
  L-cysteine + L-glutamate + ATP = gamma-L-glutamyl-L-cysteine + ADP + phosphate + H(+) [RHEA:13285]
Step 2 of 2: glutathione synthase (EC 6.3.2.3). Genes: gshB (EKG36_05815, A0A3S0JZ32)
  gamma-L-glutamyl-L-cysteine + glycine + ATP = glutathione + ADP + phosphate + H(+) [RHEA:13557]

Pathway: glutathione biosynthesis (sulfur metabolism) in Halomonas nitroreducens.
